Polyketide sugar unit biosynthesis - Candidatus Niyogiibacteriota bacterium NC_groundwater_707_Ag_S-0.2um_45_26
KEGG pathway nbn00523
Organism: Candidatus Niyogiibacteriota bacterium NC_groundwater_707_Ag_S-0.2um_45_26 (Prokaryotes > Bacteria > Bacteria incertae sedis > Bacteria candidate phyla)
Derived from the reference map by orthology, which does not show that the pathway is active here.
Only part of this genome's gene assignments is listed here.
Class: Metabolism > Metabolism of terpenoids and polyketides

## Reactions
D-Glucose 1-phosphate => dTDP-glucose. dTTP + D-Glucose 1-phosphate <=> Diphosphate + dTDP-glucose (R02328, EC 2.7.7.24). Catalysed by UDP-N-acetylglucosamine diphosphorylase / glucose-1-phosphate thymidylyltransferase / UDP-N-acetylgalactosamine diphosphorylase / glucosamine-1-phosphate N-acetyltransferase / galactosamine-1-phosphate N-acetyltransferase: HYY55_03975.
